# Butanoate metabolism - Erwinia tracheiphila
KEGG pathway etp00650
Organism: Erwinia tracheiphila (Prokaryotes > Bacteria > Enterobacteria > Erwinia)
The steps and any description are KEGG's general ones. This genome's genes are matched to them by orthology.
Only part of this genome's gene assignments is listed here.
Class: Metabolism > Carbohydrate metabolism

[Reactions]
  Succinate <=> Fumarate. Quinone + Succinate <=> Hydroquinone + Fumarate (R02164, EC 1.3.5.1). Catalysed by succinate dehydrogenase flavoprotein subunit: sdhA (LU633_08965); succinate dehydrogenase iron-sulfur subunit: LU633_08970; succinate dehydrogenase cytochrome b subunit: sdhC (LU633_08955); succinate dehydrogenase membrane anchor subunit: sdhD (LU633_08960); succinate dehydrogenase flavoprotein subunit: frdA (LU633_21980); succinate dehydrogenase iron-sulfur subunit: LU633_21985; succinate dehydrogenase subunit C: frdC (LU633_21990); succinate dehydrogenase subunit D: frdD (LU633_21995).
  Pyruvate => Acetyl-CoA. Acetyl-CoA + Formate <=> CoA + Pyruvate (R00212, EC 2.3.1.54). Catalysed by formate C-acetyltransferase: pflB (LU633_15695).
  Pyruvate => (S)-2-Acetolactate. (S)-2-Acetolactate + CO2 <=> 2 Pyruvate (R00226, EC 2.2.1.6). Catalysed by acetolactate synthase I/II/III large subunit: ilvG (LU633_00675), ilvI (LU633_21015); acetolactate synthase I/III small subunit: ilvN (LU633_21010); acetolactate synthase II small subunit: ilvM (LU633_00680).
  Butanal => Butanoyl-CoA. Butanal + CoA + NAD+ <=> Butanoyl-CoA + NADH + H+ (R01172, EC 1.2.1.10). Catalysed by acetaldehyde dehydrogenase / alcohol dehydrogenase: adhE (LU633_12175).
  Crotonoyl-CoA => Butanoyl-CoA. Butanoyl-CoA + NAD+ <=> Crotonoyl-CoA + NADH + H+ (R01171, EC 1.3.1.44). Catalysed by enoyl-[acyl-carrier protein] reductase / trans-2-enoyl-CoA reductase (NAD+): LU633_12610.
